Pyridoxal 5'-phosphate salvage in Leeuwenhoekiella polynyae

Class: Cofactor metabolism. Proteins placed by automatic annotation (unreviewed entries).

Sub-pathway: pyridoxal 5'-phosphate from pyridoxine 5'-phosphate
Step 1 of 1: pyridoxal 5'-phosphate synthase (EC 1.4.3.5). Genes: pdxH (DSM02_2084, A0A4Q0P5D5)
  pyridoxine 5'-phosphate + O2 = pyridoxal 5'-phosphate + H2O2 [RHEA:15149]
  pyridoxamine 5'-phosphate + O2 + H2O = pyridoxal 5'-phosphate + H2O2 + NH4(+) [RHEA:15817]
